Kctd7
Organism: Rattus norvegicus (translated from human by orthology)
Identifier: B1WC97
Protein name: BTB/POZ domain-containing protein KCTD7

Regulation collected from pathway and interaction resources:
- Binding partners, no direction known: Cul3 [BioGRID, HuRI, IntAct; PMID 22748208, 30295347, 32296183, 38225382]